Serine biosynthesis in Methylophaga nitratireducenticrescens JAM1

Genome GCF_000260985.4 (Gammaproteobacteria); 3 of 4 orthologous groups present.

- SerC, Phosphoserine aminotransferase (COG1932; EC 2.6.1.52): Q7A_RS02125 (WP_014705681.1, 366 aa), Q7A_RS10210 (WP_014707279.1, 359 aa)
- SerB, Phosphoserine phosphatase (COG0560; EC 3.1.3.3): Q7A_RS00150 (WP_014705268.1, 218 aa), Q7A_RS10960 (WP_014707424.1, 276 aa)
- GlyA, Glycine/serine hydroxymethyltransferase (COG0112; EC 2.1.2.1): Q7A_RS11125 (WP_014707456.1, 417 aa)
Not found in this genome: SerA (COG0111)
